Pathway: Homologous recombination - Psychroserpens sp. NJDZ02
KEGG pathway psyn03440
Organism: Psychroserpens sp. NJDZ02 (Prokaryotes > Bacteria > Bacteroidota > Psychroserpens)
Projected from a reference pathway through KEGG orthologs, so not all of it need apply to this organism.
Class: Genetic Information Processing > Replication and repair

Homologous recombination (HR) is essential for the accurate repair of DNA double-strand breaks (DSBs), potentially lethal lesions. HR takes place in the late S-G2 phase of the cell cycle and involves the generation of a single-stranded region of DNA, followed by strand invasion, formation of a Holliday junction, DNA synthesis using the intact strand as a template, branch migration and resolution. It is investigated that RecA/Rad51 family proteins play a central role. The breast cancer susceptibility protein Brca2 and the RecQ helicase BLM (Bloom syndrome mutated) are tumor suppressors that maintain genome integrity, at least in part, through HR.

[Genes]
- recJ (E9099_07650): single-stranded-DNA-specific exonuclease RecJ [K07462; EC 3.1.-.-]
- ssb (E9099_05565): single-stranded DNA-binding protein [K03111]
- ssb (E9099_06185): single-stranded DNA-binding protein [K03111]
- recF (E9099_11990): DNA replication and repair protein RecF [K03629]
- recO (E9099_08195): DNA repair protein RecO [K03584]
- recR (E9099_01790): recombination protein RecR [K06187]
- recA (E9099_06580): recombinase RecA [K03553]
- polA (E9099_09085): DNA polymerase I [K02335; EC 2.7.7.7]
- ruvA (E9099_09205): Holliday junction branch migration protein RuvA [K03550]
- ruvC (E9099_08795): crossover junction endodeoxyribonuclease RuvC [K01159; EC 3.1.21.10]
- recG (E9099_13315): ATP-dependent DNA helicase RecG [K03655; EC 5.6.2.4]
- E9099_18420: DNA polymerase III subunit alpha [K02337; EC 2.7.7.7]
- dnaE (E9099_08710): DNA polymerase III subunit alpha [K02337; EC 2.7.7.7]
- dnaN (E9099_14445): DNA polymerase III subunit beta [K02338; EC 2.7.7.7]
- dnaX (E9099_17940): DNA polymerase III subunit gamma/tau [K02343; EC 2.7.7.7]
- holA (E9099_13430): DNA polymerase III subunit delta [K02340; EC 2.7.7.7]
- E9099_06995: DNA polymerase III subunit delta' [K02341; EC 2.7.7.7]
- E9099_18435: DNA polymerase III subunit epsilon [K02342; EC 2.7.7.7]
- E9099_12355: DNA polymerase III subunit epsilon [K02342; EC 2.7.7.7]
- E9099_18900: exonuclease [K02342; EC 2.7.7.7]
- E9099_14665: 3'-5' exonuclease [K02342; EC 2.7.7.7]
- E9099_01765: 3'-5' exonuclease [K02342; EC 2.7.7.7]
- priA (E9099_00390): primosomal protein N' [K04066; EC 5.6.2.4]
